# Cationic antimicrobial peptide (CAMP) resistance - Methanosarcina lacustris
KEGG pathway mls01503
Organism: Methanosarcina lacustris (Prokaryotes > Archaea > Methanobacteriota > Methanosarcina)
Derived from the reference map by orthology, which does not show that the pathway is active here.
Class: Human Diseases > Drug resistance: antimicrobial

[Genes]
  MSLAZ_1717: hypothetical protein [K14205; EC 2.3.2.3]
